Galactose metabolism in Endozoicomonas montiporae

Class: Carbohydrate metabolism. Proteins placed by automatic annotation (unreviewed entries).

Member: galactokinase (EC 2.7.1.6). Genes: galK (GZ77_18410, A0A081N219)
  alpha-D-galactose + ATP = alpha-D-galactose 1-phosphate + ADP + H(+) [RHEA:13553]
Member: UDP-glucose--hexose-1-phosphate uridylyltransferase (EC 2.7.7.12). Genes: GZ77_18415 (A0A081N220)
  alpha-D-galactose 1-phosphate + UDP-alpha-D-glucose = alpha-D-glucose 1-phosphate + UDP-alpha-D-galactose [RHEA:13989]
Member: UDP-glucose 4-epimerase (EC 5.1.3.2). Genes: GZ77_17490 (A0A081N1M3), GZ77_18420 (A0A081N221), GZ77_11490 (A0A081N8V7)
  UDP-alpha-D-glucose = UDP-alpha-D-galactose [RHEA:22168]
